External stimuli response > toxic compounds > arsenic > glutathione-mediated detoxification > class lambda glutathione S-transferase
Lolium perenne, MapMan bin assignment (PLAZA 5.0)

Identifier: 26.7.2.3.2
Parent bin: External stimuli response > toxic compounds > arsenic > glutathione-mediated detoxification

Genes assigned to this bin (4):
- V3.Lp_chr4_0G19432
- V3.Lp_chr4_0G19440
- V3.Lp_chr4_0G19444
- V3.Lp_chr4_0G19468
